Polyketide sugar unit biosynthesis - Microbacterium lushaniae
KEGG pathway mlz00523
Organism: Microbacterium lushaniae (Prokaryotes > Bacteria > Actinomycetota > Microbacterium)
Genes are placed on KEGG's reference pathway by orthology. The organism may not use every step.
Class: Metabolism > Metabolism of terpenoids and polyketides

[dTDP-L-Rha biosynthesis, Glc-1P => dTDP-L-Rha (module M00793, complete in this genome)]
1) D-Glucose 1-phosphate => dTDP-glucose. dTTP + D-Glucose 1-phosphate <=> Diphosphate + dTDP-glucose (R02328, EC 2.7.7.24). Catalysed by glucose-1-phosphate thymidylyltransferase: rfbA (F6J85_04680).
2) dTDP-glucose => dTDP-4-oxo-6-deoxy-D-glucose. dTDP-glucose <=> dTDP-4-oxo-6-deoxy-D-glucose + H2O (R06513, EC 4.2.1.46). Catalysed by dTDP-glucose 4,6-dehydratase: rfbB (F6J85_04675).
3) dTDP-4-oxo-6-deoxy-D-glucose <=> dTDP-4-dehydro-beta-L-rhamnose (R06514, EC 5.1.3.13). Catalysed by dTDP-4-dehydrorhamnose 3,5-epimerase/reductase: rfbD (F6J85_04670).
4) dTDP-4-dehydro-beta-L-rhamnose => dTDP-L-rhamnose. dTDP-L-rhamnose + NADP+ <=> dTDP-4-dehydro-beta-L-rhamnose + NADPH + H+ (R02777, EC 1.1.1.133). Catalysed by dTDP-4-dehydrorhamnose 3,5-epimerase/reductase: rfbD.

[Compounds on the reference map, across all species]
D-Glucose 1-phosphate; dTDP-4-dehydro-beta-L-rhamnose; dTDP-glucose; dTDP-6-deoxy-beta-L-talose; dTDP-L-rhamnose; dTDP-4-amino-4,6-dideoxy-D-glucose; dTDP-D-glucuronate; dTDP-3,4-dioxo-2,6-dideoxy-D-glucose; dTDP-D-fucose; dTDP-4-dimethylamino-4,6-dideoxy-5-C-methyl-D-allose; dTDP-4-oxo-5-C-methyl-L-rhamnose; dTDP-4-amino-4,6-dideoxy-5-C-methyl-D-allose; dTDP-4-oxo-6-deoxy-D-glucose; dTDP-3-oxo-6-deoxy-D-glucose; dTDP-3-oxo-4,6-dideoxy-D-glucose; dTDP-3-amino-3,4,6-trideoxy-D-glucose; dTDP-D-desosamine; dTDP-6-deoxy-D-allose; dTDP-3-methyl-4-oxo-2,6-dideoxy-L-allose; dTDP-L-mycarose; Maltol; dTDP-L-megosamine; dTDP-L-olivose; dTDP-L-oleandrose; dTDP-4-oxo-2,6-dideoxy-D-glucose; dTDP-3-amino-3,6-dideoxy-D-glucose; dTDP-4-oxo-6-deoxy-D-allose; dTDP-4-oxo-2,6-dideoxy-L-mannose; dTDP-4-oxo-2,6-dideoxy-D-allose; dTDP-D-mycaminose; dTDP-3-amino-2,3,6-trideoxy-4-keto-D-glucose; dTDP-5-dimethyl-L-lyxose; dTDP-3-oxo-2,6-dideoxy-D-glucose; dTDP-2,6-dideoxy-D-kanosamine; dTDP-D-angolosamine; dTDP-4-oxo-2,3,6-trideoxy-D-glucose; dTDP-4-amino-2,3,4,6-tetradeoxy-D-glucose; dTDP-D-forosamine; dTDP-3-methyl-4-oxo-2,6-dideoxy-D-glucose; dTDP-3-amino-3,6-dideoxy-alpha-D-galactopyranose; dTDP-3-dimethylamino-3,6-dideoxy-alpha-D-galactopyranose; dTDP-3-dehydro-6-deoxy-alpha-D-galactopyranose; dTDP-3-acetamido-3,6-dideoxy-alpha-D-galactopyranose; dTDP-alpha-D-fucofuranose; dTDP-3-O-methyl-4-oxo-2,6-dideoxy-L-mannose; dTDP-3-N,N-dimethylamino-2,3,6-trideoxy-4-keto-D-glucose; dTDP-3-N,N-dimethylamino-4-oxo-2,3,6-trideoxy-L-allose; dTDP-4-hydroxyamino-4,6-dideoxy-alpha-D-glucose; dTDP-4-deoxy-4-thio-alpha-D-digitoxose; dTDP-3-O-methyl-beta-L-rhamnose; dTDP-4-oxo-alpha-D-xylose; dTDP-4-oxo-2-deoxy-alpha-D-pentos-2-ene; dTDP-4-oxo-2-deoxy-beta-L-xylose; dTDP-4-amino-2,4-dideoxy-beta-L-xylose; dTDP-4-methylamino-2,4-dideoxy-beta-L-xylose; dTDP-4-ethylamino-3-O-methyl-2,4-dideoxy-L-threo-pentopyranose; dTDP-3-methyl-4-oxo-alpha-D-ribopyranose; dTDP-madurosamine

[Modules complete in this genome]
- dTDP-L-Rha biosynthesis, Glc-1P => dTDP-L-Rha (M00793)

[Related pathways]
- Novobiocin biosynthesis; Amino sugar and nucleotide sugar metabolism; Streptomycin biosynthesis; Biosynthesis of enediyne antibiotics
